Organism: Parashewanella spongiae. Proteins placed by automatic annotation (unreviewed entries).

Member: D-glycero-beta-D-manno-heptose-7-phosphate kinase (EC 2.7.1.167); D-glycero-beta-D-manno-heptose 1-phosphate adenylyltransferase (EC 2.7.7.70). Genes: hldE (D5R81_06665, A0A3A6U267)
  D-glycero-beta-D-manno-heptose 7-phosphate + ATP = D-glycero-beta-D-manno-heptose 1,7-bisphosphate + ADP + H(+) [RHEA:27473]
  D-glycero-beta-D-manno-heptose 1-phosphate + ATP + H(+) = ADP-D-glycero-beta-D-manno-heptose + diphosphate [RHEA:27465]
Member: lipid IVA 3-deoxy-D-manno-octulosonic acid transferase (EC 2.4.99.12). Genes: D5R81_03600 (A0A3A6U0L1)
  lipid IVA (E. coli) + CMP-3-deoxy-beta-D-manno-octulosonate = alpha-Kdo-(2->6)-lipid IVA (E. coli) + CMP + H(+) [RHEA:28066]
Member: 3-deoxy-D-manno-octulosonic acid kinase (EC 2.7.1.166). Genes: kdkA (D5R81_03595, A0A3A6TRS2)
  an alpha-Kdo-(2->6)-lipid IVA + ATP = a 4-O-phospho-alpha-Kdo-(2->6)-lipid IVA + ADP + H(+) [RHEA:74271]

Pathway: LPS core biosynthesis (bacterial outer membrane biogenesis) in Parashewanella spongiae.
